Organism: Solibacillus silvestris StLB046. Proteins placed by automatic annotation (unreviewed entries).

Sub-pathway: (S)-malate from isocitrate
Step 2 of 2: malate synthase (EC 2.3.3.9). Genes: glcB (SSIL_0211, F2F4A0)
  glyoxylate + acetyl-CoA + H2O = (S)-malate + CoA + H(+) [RHEA:18181]

Pathway: glyoxylate cycle (carbohydrate metabolism) in Solibacillus silvestris StLB046.
